A KEGG organism pathway
Organism: Sturnus vulgaris (common starling) (Eukaryotes > Animals > Birds > Passeriformes)
The steps and any description are KEGG's general ones. This genome's genes are matched to them by orthology.

## Genes
- DAG1 (106849245): dystroglycan 1 [K06265]
- TFRC (106850386): transferrin receptor protein 1 [K06503]
- LAMP1 (106858450): lysosomal-associated membrane protein 1/2 [K06528]
- LAMP2 (106859359): lysosomal-associated membrane protein 1/2 [K06528]
- 106863005: C-type lectin domain family 4 member L/M [K06563]
- NRP2 (106855538): neuropilin 2 [K06819]
- MYH9 (106858519): myosin heavy chain 9/10/11/14 [K10352]
- MYH10 (106859522): myosin heavy chain 9/10/11/14 [K10352]
- MYH11 (106865271): myosin heavy chain 9/10/11/14 [K10352]
- PCDH7 (106850013): protocadherin delta 1 [K16498]
- PCDH11X (106860499): protocadherin delta 1 [K16498]
- PCDH1 (106861317): protocadherin delta 1 [K16498]
- PCDH20 (106865335): protocadherin delta 1 [K16498]
- PCDH9 (106865338): protocadherin delta 1 [K16498]

The pathway described above: Virion - Lassa virus and SFTS virus - Sturnus vulgaris (common starling)
KEGG pathway svg03273
Class: Genetic Information Processing > Information processing in viruses
